A6KNQ6
Organism: Rattus norvegicus (translated from human by orthology)
Evidence: text mining, prediction, high-throughput screens or automatic expansion of pathway diagrams; not curated as such by hand
Identifier: A6KNQ6

Text-mined or predicted regulation:
- Transcription factors without a cited paper, each regulates transcription of A6KNQ6: A0A8I5ZMQ8, Egr1, Ets1, Fos, Tfap2c [PAZAR, DoRothEA confidence D]